A KEGG organism pathway
Organism: Syntrophomonas wolfei (Prokaryotes > Bacteria > Clostridia > Syntrophomonas)
Derived from the reference map by orthology, which does not show that the pathway is active here.

## Reaction sequence 1
(1) UDP-N-acetyl-alpha-D-glucosamine <=> UDP-N-acetyl-D-mannosamine (R00420, EC 5.1.3.14). Catalysed by UDP-N-acetylglucosamine 2-epimerase (non-hydrolysing): Swol_0184.
(2) UDP-N-acetyl-D-mannosamine => UDP-N-acetyl-D-mannosaminouronate. UDP-N-acetyl-D-mannosamine + 2 NAD+ + H2O <=> UDP-N-acetyl-D-mannosaminouronate + 2 NADH + 2 H+ (R03317, EC 1.1.1.336). Catalysed by UDP-N-acetyl-D-mannosaminuronic acid dehydrogenase: Swol_0617, Swol_0633.

## Reaction sequence 2 (genes listed for only part of it)
(1) UDP-N-acetyl-alpha-D-glucosamine => UDP-N-acetyl-2-amino-2-deoxy-D-glucuronate. UDP-N-acetyl-alpha-D-glucosamine + 2 NAD+ + H2O <=> UDP-N-acetyl-2-amino-2-deoxy-D-glucuronate + 2 NADH + 2 H+ (R00421, EC 1.1.1.136). Catalysed by UDP-N-acetyl-D-glucosamine dehydrogenase: Swol_0705.
(2) UDP-N-acetyl-2-amino-2-deoxy-D-glucuronate => UDP-2-acetamido-2-deoxy-alpha-D-ribo-hex-3-uluronate. UDP-N-acetyl-2-amino-2-deoxy-D-glucuronate + NAD+ <=> UDP-2-acetamido-2-deoxy-alpha-D-ribo-hex-3-uluronate + NADH + H+ (R10140, EC 1.1.1.335). Catalysed by UDP-N-acetyl-2-amino-2-deoxyglucuronate dehydrogenase: Swol_0706.
(3) UDP-2-acetamido-2-deoxy-alpha-D-ribo-hex-3-uluronate => UDP-2-acetamido-3-amino-2,3-dideoxy-alpha-D-glucuronate. Reaction R10141. No gene is listed for this step.
(4) UDP-2-acetamido-3-amino-2,3-dideoxy-alpha-D-glucuronate => UDP-2,3-diacetamido-2,3-dideoxy-alpha-D-glucuronate. Acetyl-CoA + UDP-2-acetamido-3-amino-2,3-dideoxy-alpha-D-glucuronate <=> CoA + UDP-2,3-diacetamido-2,3-dideoxy-alpha-D-glucuronate (R10100, EC 2.3.1.201). Catalysed by UDP-2-acetamido-3-amino-2,3-dideoxy-glucuronate N-acetyltransferase: Swol_0704.
(5) UDP-2,3-diacetamido-2,3-dideoxy-alpha-D-glucuronate => UDP-2,3-diacetamido-2,3-dideoxy-alpha-D-mannuronate. Reaction R09600. No gene is listed for this step.

## Reaction sequence 3 (genes listed for only part of it)
(1) UDP-N-acetyl-alpha-D-glucosamine => UDP-2-acetamido-2,6-dideoxy-beta-L-arabino-hexos-4-ulose. UDP-N-acetyl-alpha-D-glucosamine <=> UDP-2-acetamido-2,6-dideoxy-beta-L-arabino-hexos-4-ulose + H2O (R09697, EC 4.2.1.115). Catalysed by UDP-N-acetylglucosamine 4,6-dehydratase: Swol_0726.
(2) UDP-2-acetamido-2,6-dideoxy-beta-L-arabino-hexos-4-ulose => UDP-2-acetamido-2,6-dideoxy-beta-L-lyxo-4-hexulose. Reaction R12553. No gene is listed for this step.
(3) UDP-2-acetamido-2,6-dideoxy-beta-L-lyxo-4-hexulose => UDP-2-acetamido-2,6-dideoxy-beta-L-talose. Reaction R12552. No gene is listed for this step.
(4) UDP-2-acetamido-2,6-dideoxy-beta-L-talose <=> UDP-N-acetyl-beta-L-fucosamine (R10676, EC 5.1.3.28). Catalysed by UDP-N-acetyl-L-fucosamine synthase: Swol_0728.

## Further reactions
* dTDP-glucose => dTDP-4-oxo-6-deoxy-D-glucose. dTDP-glucose <=> dTDP-4-oxo-6-deoxy-D-glucose + H2O (R06513, EC 4.2.1.46). Catalysed by dTDP-glucose 4,6-dehydratase: Swol_0634.
* dTDP-4-dehydro-beta-L-rhamnose => dTDP-L-rhamnose. dTDP-L-rhamnose + NADP+ <=> dTDP-4-dehydro-beta-L-rhamnose + NADPH + H+ (R02777, EC 1.1.1.133). Catalysed by dTDP-4-dehydrorhamnose reductase: Swol_0727.
* GDP-4-dehydro-6-deoxy-D-mannose => GDP-L-fucose. GDP-L-fucose + NADP+ <=> GDP-4-dehydro-6-deoxy-D-mannose + NADPH + H+ (R05692, EC 1.1.1.271). Catalysed by GDP-L-fucose synthase: Swol_0619.
* D-Mannose 1-phosphate <=> GDP-mannose. GTP + D-Mannose 1-phosphate <=> Diphosphate + GDP-mannose (R00885, EC 2.7.7.13). Catalysed by mannose-1-phosphate guanylyltransferase: Swol_1914.
* N-Acetyl-alpha-D-glucosamine 1-phosphate => UDP-N-acetyl-alpha-D-glucosamine. UTP + N-Acetyl-alpha-D-glucosamine 1-phosphate <=> Diphosphate + UDP-N-acetyl-alpha-D-glucosamine (R00416, EC 2.7.7.23). Catalysed by bifunctional UDP-N-acetylglucosamine pyrophosphorylase / glucosamine-1-phosphate N-acetyltransferase: Swol_0067.

The pathway described above: O-Antigen nucleotide sugar biosynthesis - Syntrophomonas wolfei
KEGG pathway swo00541
Class: Metabolism > Glycan biosynthesis and metabolism

## Modules complete in this genome
* UDP-ManNAcA biosynthesis, UDP-GlcNAc => UDP-ManNAcA (M01014)
